Organism: Arabidopsis thaliana

Ligands in cell-cell communication lists:
- AT3G45940: listed by PlantPhoneDB; from STRING
- ATBFRUCT1: listed by PlantPhoneDB; from STRING
- BGLU15 (Beta-glucosidase 15): listed by PlantPhoneDB; from STRING
- BGLU44 (Beta-glucosidase 44): listed by PlantPhoneDB; from STRING
- CWINV5 (Beta-fructofuranosidase, insoluble isoenzyme CWINV5): listed by PlantPhoneDB; from STRING
- XTH2 (Xyloglucan endotransglucosylase/hydrolase protein 2): listed by PlantPhoneDB; from STRING
- XTH6 (Probable xyloglucan endotransglucosylase/hydrolase protein 6): listed by PlantPhoneDB; from STRING
- cwINV4: listed by PlantPhoneDB; from STRING
- cwINV6: listed by PlantPhoneDB; from STRING

Receptor: AT1G11820